KBase model GCF_000015765.1: Terpenoid backbone biosynthesis
Organism: Methanocorpusculum labreanum Z
10 reactions and 4 genes.
The model file names no subsystems; reactions are grouped by the subsystem or pathway that their identifiers have in BiGG, VMH, KEGG or MetaCyc, so a group may be only a fragment of its pathway.

1. (R)-Mevalonate:NADP+ oxidoreductase (CoA acylating) (rxn01501_c0), EC 1.1.1.34
   2 NADPH + 2 H+ + HMG-CoA -> 2 NADP + CoA + Mevalonic acid  (cytosol)

2. ATP:(R)-mevalonate 5-phosphotransferase (rxn01607_c0), EC 2.7.1.36
   ATP + Mevalonic acid <-> ADP + H+ + 5-phosphomevalonate  (cytosol)
   Genes: mvk [MLAB_RS03575]

3. ATP:(R)-5-phosphomevalonate phosphotransferase (rxn02322_c0), EC 2.7.4.2
   ATP + H+ + 5-phosphomevalonate -> ADP + 5-diphosphomevalonate  (cytosol)

4. ATP:(R)-5-diphosphomevalonate carboxy-lyase (adding ATP; isopentenyl-diphosphate-forming) (rxn00829_c0), EC 4.1.1.33
   ATP + 5-diphosphomevalonate -> ADP + Phosphate + CO2 + Isopentenyldiphosphate  (cytosol)

5. trans,trans-Farnesyl-diphosphate:isopentenyl-diphosphate farnesyltranstransferase (rxn01486_c0), EC 2.5.1.29
   Isopentenyldiphosphate + Farnesyldiphosphate -> PPi + H+ + Geranylgeranyl diphosphate  (cytosol)
   Genes: MLAB_RS03595

6. Isopentenyl-diphosphate delta3-delta2-isomerase (rxn00830_c0), EC 5.3.3.2
   Isopentenyldiphosphate <-> DMAPP  (cytosol)
   Genes: fni [MLAB_RS03585]

7. Dimethylallyl-diphosphate:isopentenyl-diphosphate (rxn01213_c0), EC 2.5.1.1
   Isopentenyldiphosphate + DMAPP -> PPi + H+ + Geranyldiphosphate  (cytosol)
   Genes: MLAB_RS03595

8. Geranyl-diphosphate:isopentenyl-diphosphate geranyltrans-transferase (rxn01466_c0), EC 2.5.1.10
   Isopentenyldiphosphate + Geranyldiphosphate -> PPi + H+ + Farnesyldiphosphate  (cytosol)
   Genes: MLAB_RS03595

9. Undecaprenyl diphosphate synthase (rxn09345_c0), EC 2.5.1.31
   8 Isopentenyldiphosphate + Farnesyldiphosphate <-> 8 PPi + 8 H+ + Bactoprenyl diphosphate  (cytosol)
   Genes: MLAB_RS00660

10. (2E,6E)-farnesyl-diphosphate:isopentenyl-diphosphate farnesyltranstransferase (adding 3 isopentenyl units) (rxn13477_c0), EC 2.5.1.83
   3 Isopentenyldiphosphate + Farnesyldiphosphate -> 3 PPi + 3 H+ + all-trans-Hexaprenyl diphosphate  (cytosol)